Glycine biosynthesis in Corynebacterium tuscaniense

Class: Amino-acid biosynthesis. Proteins placed by automatic annotation (unreviewed entries).

Sub-pathway: glycine from L-serine
Step 1 of 1: glycine hydroxymethyltransferase (EC 2.1.2.1). Genes: glyA (CJ203_01175, A0A2N6T893)
  (6R)-5,10-methylene-5,6,7,8-tetrahydrofolate + glycine + H2O = (6S)-5,6,7,8-tetrahydrofolate + L-serine [RHEA:15481]
